MapMan bin: Carbohydrate metabolism > starch metabolism > granule initiation > initiation factor (PTST2)
Species: Arabidopsis thaliana
Database: MapMan bin assignment (PLAZA 5.0)
Identifier: 3.2.1.1
Parent bin: Carbohydrate metabolism > starch metabolism > granule initiation

Genes assigned to this bin (1):
- AT1G27070 (5'-AMP-activated protein kinase-like protein)
